Organism: Galemys pyrenaicus. Proteins placed by automatic annotation (unreviewed entries).

Sub-pathway: FMN from riboflavin (ATP route)
Step 1 of 1: riboflavin kinase (EC 2.7.1.26). Genes: J0S82_000837 (A0A8J6AI24)
  riboflavin + ATP = FMN + ADP + H(+) [RHEA:14357]

Pathway: FMN biosynthesis (cofactor biosynthesis) in Galemys pyrenaicus.
